Organism: Oligella urethralis FDAARGOS 329, genome GCF_002984485.1 (Betaproteobacteria); 11 of 16 orthologous groups of one pathway present.

- RsmA, 16S rRNA A1518 and A1519 N6-dimethyltransferase RsmA/KsgA/DIM1 (COG0030; EC 2.1.1.182): CEQ07_RS03055 (WP_070469704.1, 267 aa)
- RsmB, 16S rRNA C967 or C1407 C5-methylase, RsmB/RsmF family (COG0144; EC 2.1.1.176): CEQ07_RS01505 (WP_225792239.1, 450 aa), CEQ07_RS04045 (WP_105885193.1, 454 aa)
- RsmD, 16S rRNA G966 N2-methylase RsmD (COG0742; EC 2.1.1.171): CEQ07_RS09625 (WP_105885708.1, 198 aa)
- RsmE, 16S rRNA U1498 N3-methylase RsmE (COG1385; EC 2.1.1.193): CEQ07_RS02660 (WP_018026796.1, 258 aa)
- RsmG, 16S rRNA G527 N7-methylase RsmG (COG0357; EC 2.1.1.170): CEQ07_RS11220 (WP_036560582.1, 217 aa)
- RmsH, 16S rRNA C1402 N4-methylase RsmH (COG0275; EC 2.1.1.199): CEQ07_RS02230 (WP_018026533.1, 329 aa)
- RsmI, 16S rRNA C1402 (ribose-2'-O) methylase RsmI (COG0313; EC 2.1.1.198): CEQ07_RS08980 (WP_070470771.1, 236 aa), CEQ07_RS09995 (WP_105885748.1, 315 aa)
- RimM, 16S rRNA maturation factor RimM (COG0806): CEQ07_RS08590 (WP_052043640.1, 223 aa)
- RsuA, 16S rRNA U516 or 23S rRNA U2605 pseudouridylate synthase RsuA (COG1187; EC 5.4.99.19): CEQ07_RS06655 (WP_105885436.1, 594 aa), CEQ07_RS07270 (WP_070469942.1, 245 aa), CEQ07_RS10665 (WP_105885808.1, 205 aa)
- YbeY, 16S rRNA maturation RNase YbeY (COG0319): CEQ07_RS02570 (WP_225792245.1, 171 aa)
- RlmE, 16S rRNA U1369 methylase RlmE/FtsJ (COG0293): CEQ07_RS03285 (WP_018025659.1, 212 aa)
Not found in this genome: RsmC (COG2813), IMP4 (COG2136), Nop10 (COG2260), Tsr3 (COG2042), GAR1 (COG3277)

Pathway or system: 16S rRNA modification.
